A KEGG organism pathway
Organism: Novosphingobium aromaticivorans (Prokaryotes > Bacteria > Alphaproteobacteria > Novosphingobium)
The steps and any description are KEGG's general ones. This genome's genes are matched to them by orthology.

## Genes
- Saro_1694: Ku protein [K10979]
- Saro_1695: ATP-dependent DNA ligase LigD phosphoesterase module / ATP-dependent DNA ligase LigD polymerase module [K01971; EC 6.5.1.1]

Name of this pathway: Non-homologous end-joining - Novosphingobium aromaticivorans
KEGG pathway nar03450
Class: Genetic Information Processing > Replication and repair

Nonhomologous end joining (NHEJ) eliminates DNA double-strand breaks (DSBs) by direct ligation. NHEJ involves binding of the KU heterodimer to double-stranded DNA ends, recruitment of DNA-PKcs (MRX complex in yeast), processing of ends, and recruitment of the DNA ligase IV (LIG4)-XRCC4 complex, which brings about ligation. A recent study shows that bacteria accomplish NHEJ using just two proteins (Ku and DNA ligase), whereas eukaryotes require many factors. NHEJ repairs DSBs at all stages of the cell cycle, bringing about the ligation of two DNA DSBs without the need for sequence homology, and so is error-prone.
